Riboflavin/FAD biosynthesis in Stigmatella aurantiaca DW43-1

Genome GCF_000165485.1 (Myxococcota); 8 of 12 orthologous groups present.

- ribA, GTP cyclohydrolase II (COG0807; EC 3.5.4.25): STAUR_RS00640 (WP_002615317.1, 417 aa), STAUR_RS22965 (WP_002612978.1, 223 aa), STAUR_RS27620 (WP_013376881.1, 396 aa), STAUR_RS41365 (WP_013375590.1, 412 aa)
- ArfB, 2-amino-5-formylamino-6-ribosylaminopyrimidin-4-one 5'-monophosphate deformylase (COG1402; EC 3.5.1.102): STAUR_RS15355 (WP_013375591.1, 639 aa)
- RibD1, Diaminohydroxyphosphoribosylaminopyrimidine deaminase (COG0117; EC 3.5.4.26): STAUR_RS27630 (WP_002615971.1, 387 aa)
- RibD2, 5-amino-6-(5-phosphoribosylamino)uracil reductase (COG1985; EC 1.1.1.193): STAUR_RS08690 (WP_002610634.1, 230 aa), STAUR_RS27630 (WP_002615971.1, 387 aa)
- RibB, 3,4-dihydroxy-2-butanone 4-phosphate synthase (COG0108; EC 4.1.99.12): STAUR_RS27620 (WP_013376881.1, 396 aa)
- RibE, 6,7-dimethyl-8-ribityllumazine synthase (COG0054; EC 2.5.1.78): STAUR_RS27615 (WP_002616950.1, 165 aa)
- RibC, Riboflavin synthase (COG0307; EC 2.5.1.9): STAUR_RS27625 (WP_013376882.1, 216 aa)
- RibF1, FAD synthase (COG0196; EC 2.7.7.2): STAUR_RS31780 (WP_013377319.1, 307 aa)
Not found in this genome: gch3 (COG2429), RibCA (COG1731), RifK (COG1339), RibL (COG0615)
